Path2Models BMID000000141553: Ethylbenzene degradation
Organism: Thioalkalivibrio sp. (strain K90mix)
1 reaction and 1 gene.
The model assigns no subsystems; reactions are grouped by the KEGG pathway of their KEGG reaction, so a group may be only a fragment of its pathway. Arrows are two-way because the pipeline did not curate directions.

- H(+) + NADH(2-) + ethylbenzene + dioxygen <=> cis-1,2-dihydro-3-ethylcatechol + NAD(+) in the intracellular. R05440 (EC 1.14.12.-), encoded by TK90_1586.